Ribosome 30S subunit in Entomospira culicis BR151

Genome GCF_028748145.1 (Spirochaetota); 20 of 21 orthologous groups present.

- RpsA, Ribosomal protein S1 (COG0539): PVA46_RS00700 (WP_167694863.1, 560 aa)
- RpsC, Ribosomal protein S3 (COG0092): PVA46_RS06860 (WP_167695995.1, 236 aa)
- RpsD, Ribosomal protein S4 or related protein (COG0522): PVA46_RS01435 (WP_167694999.1, 206 aa)
- RpsE, Ribosomal protein S5 (COG0098): PVA46_RS06805 (WP_246226798.1, 170 aa)
- RpsF, Ribosomal protein S6 (COG0360): PVA46_RS05490 (WP_167695753.1, 122 aa)
- RpsG, Ribosomal protein S7 (COG0049): PVA46_RS00425 (WP_167694785.1, 158 aa)
- RpsH, Ribosomal protein S8 (COG0096): PVA46_RS06820 (WP_167695988.1, 132 aa)
- RpsI, Ribosomal protein S9 (COG0103): PVA46_RS00320 (WP_167694749.1, 132 aa)
- RpsJ, Ribosomal protein S10 (COG0051): PVA46_RS06895 (WP_167696002.1, 101 aa)
- RpsK, Ribosomal protein S11 (COG0100): PVA46_RS06775 (WP_167695980.1, 125 aa)
- RpsL, Ribosomal protein S12 (COG0048): PVA46_RS00430 (WP_167694787.1, 124 aa)
- RpsM, Ribosomal protein S13 (COG0099): PVA46_RS06780 (WP_167695981.1, 121 aa)
- RpsN, Ribosomal protein S14 (COG0199): PVA46_RS06825 (WP_167695989.1, 61 aa)
- RpsO, Ribosomal protein S15P/S13E (COG0184): PVA46_RS01750 (WP_167695057.1, 89 aa)
- RpsP, Ribosomal protein S16 (COG0228): PVA46_RS03235 (WP_167695324.1, 80 aa)
- RpsQ, Ribosomal protein S17 (COG0186): PVA46_RS06845 (WP_167695992.1, 88 aa)
- RpsR, Ribosomal protein S18 (COG0238): PVA46_RS05500 (WP_167695755.1, 92 aa)
- RpsS, Ribosomal protein S19 (COG0185): PVA46_RS06870 (WP_167695997.1, 93 aa)
- RpsT, Ribosomal protein S20 (COG0268): PVA46_RS01910 (WP_167695087.1, 87 aa)
- RpsU, Ribosomal protein S21 (COG0828): PVA46_RS00985 (WP_167696234.1, 69 aa)
Not found in this genome: RpsB (COG0052)
